EMBL GEMs Micromonospora rhizosphaerae DSM 45431: Anaplerotic Reactions
Organism: Micromonospora rhizosphaerae DSM 45431
7 reactions and 10 genes.
The model file names no subsystems; reactions are grouped by the subsystem or pathway that their identifiers have in BiGG, VMH, KEGG or MetaCyc, so a group may be only a fragment of its pathway.

1. Malate synthase, EC 2.3.3.9
   Acetyl-CoA + Glyoxylate + H2O → CoA + H+ + L-Malate  (cytosol)
   Genes: WP_091343651.1 or WP_091349313.1

2. Malic enzyme (NAD), EC 1.1.1.39
   L-Malate + NAD+ → CO2 + NADH + Pyruvate  (cytosol)
   Genes: WP_091345586.1 or WP_091347441.1

3. Malic enzyme (NADP), EC 1.1.1.40
   L-Malate + NADP+ → CO2 + NADPH + Pyruvate  (cytosol)
   Genes: WP_091340424.1 or WP_091347441.1

4. Inorganic diphosphatase, EC 3.6.1.1
   H2O + Diphosphate → H+ + 2 Phosphate  (cytosol)
   Genes: WP_091336326.1 or WP_091338571.1 or WP_091338595.1

5. Inorganic triphosphatase, EC 3.6.1.25
   H2O + Inorganic triphosphate → H+ + Phosphate + Diphosphate  (cytosol)
   Genes: WP_091338595.1

6. Phosphoenolpyruvate carboxylase, EC 4.1.1.31
   CO2 + H2O + Phosphoenolpyruvate → H+ + Oxaloacetate + Phosphate  (cytosol)
   Genes: WP_091338545.1

7. Phosphoenolpyruvate carboxykinase, EC 4.1.1.49
   ATP + Oxaloacetate → ADP + CO2 + Phosphoenolpyruvate  (cytosol)
   Genes: WP_091338430.1